Protein homeostasis > protein quality control > mitochondrial Hsp70 chaperone system > co-chaperone (Hsp40)
Oryza sativa Japonica Group, MapMan bin assignment (MapMan store resource 541)

Identifier: 19.1.3.2
Parent bin: Protein homeostasis > protein quality control > mitochondrial Hsp70 chaperone system

Genes assigned to this bin (2):
- LOC4339933 (chaperone protein dnaJ GFA2, mitochondrial)
- LOC4351608 (chaperone protein dnaJ GFA2, mitochondrial)
